Target: Tagap
Organism: Mus musculus (translated from human by orthology)
Evidence: text mining, prediction, high-throughput screens or automatic expansion of pathway diagrams; not curated as such by hand
Identifier: B2RWW0
Protein name: T-cell activation Rho GTPase-activating protein

Text-mined or predicted regulation:
- Transcription factors without a cited paper, each regulates transcription of Tagap: Ctcf [JASPAR, PAZAR, DoRothEA confidence C]; Egr1, Esr1, Ets1, Fos, Mitf, Runx1, Stat1, Tal1 [PAZAR, DoRothEA confidence D]